Organism: Halomonas caseinilytica. Proteins placed by automatic annotation (unreviewed entries).

Sub-pathway: 5-aminolevulinate from L-glutamyl-tRNA(Glu)
Step 1 of 2: glutamyl-tRNA reductase (EC 1.2.1.70). Genes: hemA (SAMN05192556_10825, A0A1M6Y2V6)
  (S)-4-amino-5-oxopentanoate + tRNA(Glu) + NADP(+) = L-glutamyl-tRNA(Glu) + NADPH + H(+) [RHEA:12344]
Step 2 of 2: glutamate-1-semialdehyde 2,1-aminomutase (EC 5.4.3.8). Genes: hemL (SAMN05192556_106136, A0A1M6WF72)
  (S)-4-amino-5-oxopentanoate = 5-aminolevulinate [RHEA:14265]

Sub-pathway: coproporphyrinogen-III from 5-aminolevulinate
Step 1 of 4: porphobilinogen synthase (EC 4.2.1.24). Genes: SAMN05192556_102154 (A0A1M6QWM4)
  2 5-aminolevulinate = porphobilinogen + 2 H2O + H(+) [RHEA:24064]
Step 2 of 4: hydroxymethylbilane synthase (EC 2.5.1.61). Genes: hemC (SAMN05192556_10610, A0A1M6W0W1)
  4 porphobilinogen + H2O = hydroxymethylbilane + 4 NH4(+) [RHEA:13185]
Step 3 of 4: uroporphyrinogen-III synthase (EC 4.2.1.75). Genes: SAMN05192556_1069 (A0A1M6W0M0)
  hydroxymethylbilane = uroporphyrinogen III + H2O [RHEA:18965]
Step 4 of 4: uroporphyrinogen decarboxylase (EC 4.1.1.37). Genes: hemE (SAMN05192556_10657, A0A1M6W612)
  uroporphyrinogen III + 4 H(+) = coproporphyrinogen III + 4 CO2 [RHEA:19865]

Sub-pathway: protoporphyrinogen-IX from coproporphyrinogen-III (O2 route)
Step 1 of 1: coproporphyrinogen oxidase (EC 1.3.3.3). Genes: hemF (SAMN05192556_105223, A0A1M6VJS6)
  coproporphyrinogen III + O2 + 2 H(+) = protoporphyrinogen IX + 2 CO2 + 2 H2O [RHEA:18257]

Sub-pathway: protoporphyrin-IX from protoporphyrinogen-IX
Step 1 of 1. Genes: SAMN05192556_106138 (A0A1M6WFE7)
  protoporphyrinogen IX + 3 A = protoporphyrin IX + 3 AH2 [RHEA:62000]

Pathway: protoporphyrin-IX biosynthesis (porphyrin-containing compound metabolism) in Halomonas caseinilytica.
